Toluene degradation - Shewanella spartinae
KEGG pathway sspa00623
Organism: Shewanella spartinae (Prokaryotes > Bacteria > other Gammaproteobacteria > Shewanella)
The steps and any description are KEGG's general ones. This genome's genes are matched to them by orthology.
Class: Metabolism > Xenobiotics biodegradation and metabolism

Reactions
- 3-Chloro-2-methyldienelactone => 3-Chloro-2-methylmaleylacetate. 3-Chloro-2-methyldienelactone + H2O <=> 3-Chloro-2-methylmaleylacetate (R09220, EC 3.1.1.45). Catalysed by carboxymethylenebutenolidase: K0I31_04020.
- 2-Chloro-5-methyl-cis-dienelactone => 2-Chloro-5-methylmaleylacetate. 2-Chloro-5-methyl-cis-dienelactone + H2O <=> 2-Chloro-5-methylmaleylacetate (R09222, EC 3.1.1.45). Catalysed by carboxymethylenebutenolidase: K0I31_04020.
